[NiFe] hydrogenase maturation in Methanobrevibacter woesei

Class: Protein modification. Proteins placed by automatic annotation (unreviewed entries).

Member. Genes: hypF (MBBWO_05670, A0A2U1S6Y0)
  C-terminal L-cysteinyl-[HypE protein] + carbamoyl phosphate + ATP + H2O = C-terminal S-carboxamide-L-cysteinyl-[HypE protein] + AMP + phosphate + diphosphate + H(+) [RHEA:55636]
